NADP biosynthesis

Organism: Zea mays
Source: CornCyc table of 20230103 (computationally predicted pathway/genome database)

Identifier: PWY-8148
Pathway class: NAD Metabolism
Linked pathways: NAD+ -> NAD Biosynthesis
Evidence in the reference record: experimental

Reactions in order:
1. NAD+ + ATP => H+ + NADP+ + ADP (EC 2.7.1, 2.7.1.23; NAD-KIN-RXN)
   enzyme: NAD kinase, encoded by Zm00001eb091060, Zm00001eb098430, Zm00001eb140570, Zm00001eb201410, Zm00001eb362660

Genes (5): Zm00001eb091060, Zm00001eb098430, Zm00001eb140570, Zm00001eb201410, Zm00001eb362660
